Organism: Thermococcus thioreducens. Proteins placed by automatic annotation (unreviewed entries).

Sub-pathway: L-seryl-tRNA(Sec) from L-serine and tRNA(Sec)
Step 1 of 1: serine--tRNA ligase (EC 6.1.1.11). Genes: serS (A3L14_08610, A0A0Q2M2B4)
  tRNA(Ser) + L-serine + ATP = L-seryl-tRNA(Ser) + AMP + diphosphate + H(+) [RHEA:12292]
  tRNA(Sec) + L-serine + ATP = L-seryl-tRNA(Sec) + AMP + diphosphate + H(+) [RHEA:42580]

Pathway: selenocysteinyl-tRNA(Sec) biosynthesis (aminoacyl-trna biosynthesis) in Thermococcus thioreducens.
